DUMP biosynthesis in Bifidobacterium [indicum] DSM 20214 = LMG 11587

Class: Pyrimidine metabolism. Proteins placed by automatic annotation (unreviewed entries).

Sub-pathway: dUMP from dCTP
Step 1 of 1: dCTP deaminase (dUMP-forming) (EC 3.5.4.30). Genes: dcd (BINDI_1340, A0A087VW57)
  dCTP + 2 H2O = dUMP + NH4(+) + diphosphate [RHEA:19205]

Sub-pathway: dUMP from dCTP (dUTP route)
Step 2 of 2: dUTP diphosphatase (EC 3.6.1.23). Genes: dut (BINDI_0493, A0A087VU03)
  dUTP + H2O = dUMP + diphosphate + H(+) [RHEA:10248]
